L-proline biosynthesis in Mycolicibacterium celeriflavum

Class: Amino-acid biosynthesis. Proteins placed by automatic annotation (unreviewed entries).

Sub-pathway: L-glutamate 5-semialdehyde from L-glutamate
Step 1 of 2: glutamate 5-kinase (EC 2.7.2.11). Genes: proB (MCEL_01860, A0A7I7RCA5)
  L-glutamate + ATP = L-glutamyl 5-phosphate + ADP [RHEA:14877]
Step 2 of 2: glutamate-5-semialdehyde dehydrogenase (EC 1.2.1.41). Genes: proA (MCEL_01980, A0A1X0BXP4)
  L-glutamate 5-semialdehyde + phosphate + NADP(+) = L-glutamyl 5-phosphate + NADPH + H(+) [RHEA:19541]

Sub-pathway: L-proline from L-glutamate 5-semialdehyde
Step 1 of 1: pyrroline-5-carboxylate reductase (EC 1.5.1.2). Genes: proC (MCEL_27010, A0A1X0BNI8)
  L-proline + NADP(+) = (S)-1-pyrroline-5-carboxylate + NADPH + 2 H(+) [RHEA:14109]
  L-proline + NAD(+) = (S)-1-pyrroline-5-carboxylate + NADH + 2 H(+) [RHEA:14105]

Not placed at a step:
Other members. Genes: rocD (MCEL_23260, A0A7I7RIR0)
